Fatty acid beta-oxidation in Pseudoduganella lurida

Class: Lipid metabolism. Proteins placed by automatic annotation (unreviewed entries).

Member: 3-hydroxyacyl-CoA dehydrogenase (EC 1.1.1.35). Genes: IP91_04800 (A0A562QX92), IP91_00059 (A0A562RK62)
  a (3S)-3-hydroxyacyl-CoA + NAD(+) = a 3-oxoacyl-CoA + NADH + H(+) [RHEA:22432]
